L-phenylalanine degradation in Hymenobacter psychrophilus

Class: Amino-acid degradation. Proteins placed by automatic annotation (unreviewed entries).

Sub-pathway: acetoacetate and fumarate from L-phenylalanine
Step 1 of 6: phenylalanine 4-monooxygenase (EC 1.14.16.1). Genes: SAMN04488069_101315 (A0A1H3BJA9)
  (6R)-L-erythro-5,6,7,8-tetrahydrobiopterin + L-phenylalanine + O2 = (4aS,6R)-4a-hydroxy-L-erythro-5,6,7,8-tetrahydrobiopterin + L-tyrosine [RHEA:20273]

Not placed at a step:
Other members. Genes: SAMN04488069_102169 (A0A1H3D1J0)
